MapMan bin: Protein modification > lipidation > glycophosphatidylinositol (GPI) anchor addition > GPI pre-assembly > GPI N-acetylglucosamine transferase complex > component PIG-A
Species: Glycine max
Database: MapMan bin assignment (PLAZA 5.0)
Identifier: 18.3.4.1.1.1
Parent bin: Protein modification > lipidation > glycophosphatidylinositol (GPI) anchor addition > GPI pre-assembly > GPI N-acetylglucosamine transferase complex

Genes assigned to this bin (2):
- LOC100775466 (phosphatidylinositol N-acetylglucosaminyltransferase subunit A)
- LOC100796055 (phosphatidylinositol N-acetylglucosaminyltransferase subunit A)
